Lelliottia_amnigena_S47_bc47__testmultiplegenomes_RAST_fbamodel_SEED_model (TheMEMOLab/SalmonMicrobialGenomeAtlas_SMGA): Phenylalanine, tyrosine and tryptophan biosynthesis
Organism: Lelliottia amnigena
21 reactions and 24 genes.
The model file names no subsystems; reactions are grouped by the subsystem or pathway that their identifiers have in BiGG, VMH, KEGG or MetaCyc, so a group may be only a fragment of its pathway.

reaction | equation | compartment | EC | gene rule | PMID
ATP:shikimate 3-phosphotransferase | ATP + Shikimate => ADP + H+ + 3-phosphoshikimate | cytosol_0 | 2.7.1.71 | (Lelliottia_amnigena_S47_bc47__testmultiplegenomes.RAST.CDS.2897 or Lelliottia_amnigena_S47_bc47__testmultiplegenomes.RAST.CDS.2896) or Lelliottia_amnigena_S47_bc47__testmultiplegenomes.RAST.CDS.4323 | -
Phosphoenolpyruvate 3 phosphoshikimate 5 O 1 carboxyvinyl transferase | Phosphoenolpyruvate + 3-phosphoshikimate <=> Phosphate + 5-O--1-Carboxyvinyl-3-phosphoshikimate | cytosol_0 | 2.5.1.19 | Lelliottia_amnigena_S47_bc47__testmultiplegenomes.RAST.CDS.61 or Lelliottia_amnigena_S47_bc47__testmultiplegenomes.RAST.CDS.2287 | -
5 O 1 Carboxyvinyl 3 phosphoshikimate phosphate lyase chorismate forming | 5-O--1-Carboxyvinyl-3-phosphoshikimate => Phosphate + Chorismate | cytosol_0 | 4.2.3.5 | Lelliottia_amnigena_S47_bc47__testmultiplegenomes.RAST.CDS.268 | -
Chorismate pyruvate-lyase (amino-accepting) | L-Glutamine + Chorismate => Pyruvate + L-Glutamate + H+ + Anthranilate | cytosol_0 | 4.1.3.27 | (Lelliottia_amnigena_S47_bc47__testmultiplegenomes.RAST.CDS.1101 or Lelliottia_amnigena_S47_bc47__testmultiplegenomes.RAST.CDS.1102) and (Lelliottia_amnigena_S47_bc47__testmultiplegenomes.RAST.CDS.1104 or Lelliottia_amnigena_S47_bc47__testmultiplegenomes.RAST.CDS.1103) | -
N 5 Phospho D ribosylanthranilate pyrophosphate phosphoribosyl transferase | Anthranilate + PRPP => PPi + H+ + N-5-phosphoribosyl-anthranilate | cytosol_0 | 2.4.2.18 | Lelliottia_amnigena_S47_bc47__testmultiplegenomes.RAST.CDS.1101 or Lelliottia_amnigena_S47_bc47__testmultiplegenomes.RAST.CDS.1102 | -
N-(5-Phospho-beta-D-ribosyl)anthranilate ketol-isomerase | N-5-phosphoribosyl-anthranilate <=> 1-(2-carboxyphenylamino)-1-deoxyribulose 5-phosphate | cytosol_0 | 5.3.1.24 | Lelliottia_amnigena_S47_bc47__testmultiplegenomes.RAST.CDS.1100 | -
1 2 Carboxyphenylamino 1 deoxy D ribulose 5 phosphate carboxy lyasecyclizing | H+ + 1-(2-carboxyphenylamino)-1-deoxyribulose 5-phosphate => H2O + CO2 + Indoleglycerol phosphate | cytosol_0 | 4.1.1.48 | Lelliottia_amnigena_S47_bc47__testmultiplegenomes.RAST.CDS.1100 | -
1S 2R 1 C indol 3 ylglycerol 3 phosphate D glyceraldehyde 3 phosphate lyase | Indoleglycerol phosphate <=> Glyceraldehyde3-phosphate + indol | cytosol_0 | 4.1.2.8, 4.2.1.20 | (Lelliottia_amnigena_S47_bc47__testmultiplegenomes.RAST.CDS.1099 or Lelliottia_amnigena_S47_bc47__testmultiplegenomes.RAST.CDS.1098) and Lelliottia_amnigena_S47_bc47__testmultiplegenomes.RAST.CDS.1097 | -
L serine hydro lyase adding indole L tryptophan forming | L-Serine + indol => H2O + L-Tryptophan | cytosol_0 | 4.2.1.122, 4.2.1.20 | (Lelliottia_amnigena_S47_bc47__testmultiplegenomes.RAST.CDS.1099 or Lelliottia_amnigena_S47_bc47__testmultiplegenomes.RAST.CDS.1098) and Lelliottia_amnigena_S47_bc47__testmultiplegenomes.RAST.CDS.1097 | -
Chorismate pyruvatemutase | Chorismate => Prephenate | cytosol_0 | 5.4.99.5 | (Lelliottia_amnigena_S47_bc47__testmultiplegenomes.RAST.CDS.63 or Lelliottia_amnigena_S47_bc47__testmultiplegenomes.RAST.CDS.61) or Lelliottia_amnigena_S47_bc47__testmultiplegenomes.RAST.CDS.63 | -
Prephenate:NAD+ oxidoreductase(decarboxylating) | NAD + Prephenate => NADH + CO2 + p-hydroxyphenylpyruvate | cytosol_0 | 1.3.1.12 | Lelliottia_amnigena_S47_bc47__testmultiplegenomes.RAST.CDS.61 or Lelliottia_amnigena_S47_bc47__testmultiplegenomes.RAST.CDS.2287 | -
Prephenate:NADP+ oxidoreductase(decarboxylating) | NADP + Prephenate => NADPH + CO2 + p-hydroxyphenylpyruvate | cytosol_0 | 1.3.1.13 | Lelliottia_amnigena_S47_bc47__testmultiplegenomes.RAST.CDS.61 | -
prephenate hydro lyase decarboxylating phenylpyruvate forming | H+ + Prephenate => H2O + CO2 + Phenylpyruvate | cytosol_0 | 4.2.1.51, 4.2.1.91 | (Lelliottia_amnigena_S47_bc47__testmultiplegenomes.RAST.CDS.63 or Lelliottia_amnigena_S47_bc47__testmultiplegenomes.RAST.CDS.61) or Lelliottia_amnigena_S47_bc47__testmultiplegenomes.RAST.CDS.63 | -
chorismate pyruvate lyase amino accepting anthranilate forming | NH3 + Chorismate => H2O + Pyruvate + H+ + Anthranilate | cytosol_0 | 4.1.3.27 | (Lelliottia_amnigena_S47_bc47__testmultiplegenomes.RAST.CDS.1104 or Lelliottia_amnigena_S47_bc47__testmultiplegenomes.RAST.CDS.1103) and (Lelliottia_amnigena_S47_bc47__testmultiplegenomes.RAST.CDS.1101 or Lelliottia_amnigena_S47_bc47__testmultiplegenomes.RAST.CDS.1102) | -
Shikimate pyrroloquinoline quinone 3 oxidoreductase | Pyrroloquinoline-quinone + Shikimate <=> PQQH2 + 3-Dehydroshikimate | cytosol_0 | 1.1.5.8, 1.1.99.25 | Lelliottia_amnigena_S47_bc47__testmultiplegenomes.RAST.CDS.1528 or Lelliottia_amnigena_S47_bc47__testmultiplegenomes.RAST.CDS.1527 | -
Shikimate NADP plus 3 oxidoreductase | NADP + Shikimate <=> NADPH + H+ + 3-Dehydroshikimate | cytosol_0 | 1.1.1.25, 1.1.1.282 | Lelliottia_amnigena_S47_bc47__testmultiplegenomes.RAST.CDS.4420 | -
Phosphoenolpyruvate D erythrose 4 phosphate C 1 carboxyvinyltransferase phosphate hydrolysing 2 carboxy 2 oxoethyl forming | H2O + Phosphoenolpyruvate + D-Erythrose4-phosphate => Phosphate + DAHP | cytosol_0 | 2.5.1.54, 4.1.2.15 | Lelliottia_amnigena_S47_bc47__testmultiplegenomes.RAST.CDS.2470 or Lelliottia_amnigena_S47_bc47__testmultiplegenomes.RAST.CDS.59 or Lelliottia_amnigena_S47_bc47__testmultiplegenomes.RAST.CDS.60 or Lelliottia_amnigena_S47_bc47__testmultiplegenomes.RAST.CDS.1878 | -
2 Dehydro 3 deoxy D arabino heptonate 7 phosphate phosphate lyase cyclyzing | DAHP => Phosphate + 5-Dehydroquinate | cytosol_0 | 4.2.3.4 | Lelliottia_amnigena_S47_bc47__testmultiplegenomes.RAST.CDS.4324 | -
3-Dehydroquinate hydro-lyase | 5-Dehydroquinate => H2O + 3-Dehydroshikimate | cytosol_0 | 4.2.1.10 | Lelliottia_amnigena_S47_bc47__testmultiplegenomes.RAST.CDS.4447 | -
Quinate pyrroloquinoline quinone 3 oxidoreductase | Pyrroloquinoline-quinone + Quinate => 5-Dehydroquinate + PQQH2 | cytosol_0 | 1.1.5.8, 1.1.99.25 | Lelliottia_amnigena_S47_bc47__testmultiplegenomes.RAST.CDS.1527 or Lelliottia_amnigena_S47_bc47__testmultiplegenomes.RAST.CDS.1528 | -
L-arogenate:NAD+ oxidoreductase | NAD + Pretyrosine => NADH + CO2 + L-Tyrosine | cytosol_0 | 1.3.1.43, 1.3.1.79 | Lelliottia_amnigena_S47_bc47__testmultiplegenomes.RAST.CDS.61 | -

Genes: Lelliottia_amnigena_S47_bc47__testmultiplegenomes.RAST.CDS.1099, Lelliottia_amnigena_S47_bc47__testmultiplegenomes.RAST.CDS.1098, Lelliottia_amnigena_S47_bc47__testmultiplegenomes.RAST.CDS.1097, Lelliottia_amnigena_S47_bc47__testmultiplegenomes.RAST.CDS.2897, Lelliottia_amnigena_S47_bc47__testmultiplegenomes.RAST.CDS.2896, Lelliottia_amnigena_S47_bc47__testmultiplegenomes.RAST.CDS.4323, Lelliottia_amnigena_S47_bc47__testmultiplegenomes.RAST.CDS.61, Lelliottia_amnigena_S47_bc47__testmultiplegenomes.RAST.CDS.2287, Lelliottia_amnigena_S47_bc47__testmultiplegenomes.RAST.CDS.4324, Lelliottia_amnigena_S47_bc47__testmultiplegenomes.RAST.CDS.1101, Lelliottia_amnigena_S47_bc47__testmultiplegenomes.RAST.CDS.1102, Lelliottia_amnigena_S47_bc47__testmultiplegenomes.RAST.CDS.1104, Lelliottia_amnigena_S47_bc47__testmultiplegenomes.RAST.CDS.1103, Lelliottia_amnigena_S47_bc47__testmultiplegenomes.RAST.CDS.1528, Lelliottia_amnigena_S47_bc47__testmultiplegenomes.RAST.CDS.1527, Lelliottia_amnigena_S47_bc47__testmultiplegenomes.RAST.CDS.63, Lelliottia_amnigena_S47_bc47__testmultiplegenomes.RAST.CDS.4420, Lelliottia_amnigena_S47_bc47__testmultiplegenomes.RAST.CDS.268, Lelliottia_amnigena_S47_bc47__testmultiplegenomes.RAST.CDS.1100, Lelliottia_amnigena_S47_bc47__testmultiplegenomes.RAST.CDS.4447, Lelliottia_amnigena_S47_bc47__testmultiplegenomes.RAST.CDS.2470, Lelliottia_amnigena_S47_bc47__testmultiplegenomes.RAST.CDS.59, Lelliottia_amnigena_S47_bc47__testmultiplegenomes.RAST.CDS.60, Lelliottia_amnigena_S47_bc47__testmultiplegenomes.RAST.CDS.1878